Organism: Populus trichocarpa
Source: MapMan bin assignment (PLAZA 5.0)

Genes assigned to this bin (2):
- LOC7489842 (splicing factor SF3a60 homolog)
- LOC7453827 (splicing factor SF3a60 homolog)

MapMan bin: RNA processing > pre-mRNA splicing > U2-type-intron-specific major spliceosome > U2 small nuclear ribonucleoprotein particle (snRNP) > splicing factor 3A complex > component SF3A3
Identifier: 16.2.1.2.3.3
Parent bin: RNA processing > pre-mRNA splicing > U2-type-intron-specific major spliceosome > U2 small nuclear ribonucleoprotein particle (snRNP) > splicing factor 3A complex
